Organism: Microlunatus phosphovorus NM-1, genome GCF_000270245.1 (Actinomycetota); 17 of 20 orthologous groups of one pathway present.

- PurF, Glutamine phosphoribosylpyrophosphate amidotransferase (COG0034; EC 2.4.2.14): MLP_RS03310 (WP_013861593.1, 514 aa)
- PurD, Phosphoribosylamine-glycine ligase (COG0151; EC 6.3.4.13): MLP_RS03210 (WP_013861572.1, 442 aa)
- PurN, Folate-dependent phosphoribosylglycinamide formyltransferase (COG0299; EC 2.1.2.2): MLP_RS06130 (WP_013862154.1, 217 aa)
- PurU, Formyltetrahydrofolate hydrolase (COG0788; EC 3.5.1.10): MLP_RS02135 (WP_013861352.1, 287 aa)
- PurL1, Phosphoribosylformylglycinamidine (FGAM) synthase, synthetase domain (COG0046; EC 6.3.5.3): MLP_RS03280 (WP_013861586.1, 757 aa)
- PurL2, Phosphoribosylformylglycinamidine (FGAM) synthase, glutamine amidotransferase domain (COG0047; EC 6.3.5.3): MLP_RS03270 (WP_013861584.1, 225 aa)
- PurM, Phosphoribosylaminoimidazole (AIR) synthetase (COG0150; EC 6.3.3.1): MLP_RS03315 (WP_013861594.1, 360 aa)
- PurK, Phosphoribosylaminoimidazole carboxylase (NCAIR synthetase) (COG0026; EC 6.3.4.18): MLP_RS06625 (WP_269453389.1, 395 aa)
- PurE, Phosphoribosylcarboxyaminoimidazole (NCAIR) mutase (COG0041; EC 5.4.99.18): MLP_RS06630 (WP_013862258.1, 169 aa)
- PurC, Phosphoribosylaminoimidazole-succinocarboxamide (SAICAR) synthase (COG0152; EC 6.3.2.6): MLP_RS25930 (WP_049804424.1, 380 aa)
- PurB, Adenylosuccinate lyase (COG0015; EC 4.3.2.2): MLP_RS03215 (WP_013861573.1, 477 aa)
- PurH, Phosphoribosylaminoimidazolecarboxamide formyltransferase (AICAR transformylase) (COG0138; EC 2.1.2.3): MLP_RS06135 (WP_013862155.1, 532 aa), MLP_RS12385 (WP_269453387.1, 377 aa)
- PurO, Archaeal IMP cyclohydrolase (COG3363; EC 3.5.4.10): MLP_RS26460 (WP_013863757.1, 228 aa)
- PurA, Adenylosuccinate synthase (COG0104; EC 6.3.4.4): MLP_RS03175 (WP_013861563.1, 427 aa)
- GuaB, IMP dehydrogenase/GMP reductase (COG0516; EC 1.1.1.205): MLP_RS05945 (WP_049804467.1, 507 aa), MLP_RS05950 (WP_013862116.1, 367 aa), MLP_RS20265 (WP_013865042.1, 489 aa)
- GuaA1, GMP synthase, glutamine amidotransferase domain (COG0518; EC 6.3.5.2): MLP_RS06005 (WP_041791420.1, 518 aa), MLP_RS13975 (WP_013863774.1, 235 aa)
- GuaA2, GMP synthase, PP-ATPase domain/subunit (COG0519; EC 6.3.5.2): MLP_RS06005 (WP_041791420.1, 518 aa)
Not found in this genome: PurT (COG0027), PurS (COG1828), PurP (COG1759)

Pathway or system: Purine biosynthesis.
